Clusters of the STRING functional association network
Organism: Pyrococcus furiosus DSM 3638

Mixed, incl. ATPase domain, and HEPN domain: PF_RS00035, PF_RS00130, PF_RS02230, PF_RS02250, PF_RS03230, PF_RS03315, PF_RS03820, PF0759, PF_RS03830, PF_RS03880, PF_RS04800, PF_RS05500, PF_RS06830
Mixed, incl. Glutathione hydrolase complex, and Domain of unknown function DUF4143: PF_RS00130, PF_RS02250, PF_RS03315, PF_RS03880, PF_RS04800, PF_RS05500, PF_RS06830
Mixed, incl. DNA methylase, N-6 adenine-specific, conserved site, and S-adenosyl-L-methionine-dependent methyltransferase superfamily: PF_RS02900, PF_RS02905, PF_RS02910, PF_RS11105, PF_RS02915, PF_RS05515
Mixed, incl. AAA domain, and Transmembrane helix: PF0242, PF_RS01230, PF0244, PF0245, PF_RS01240
Vacuole: PF_RS11125, PF_RS11270, PF_RS11275, PF_RS03195, PF_RS03200
Mixed, incl. EamA domain, and Crp-type HTH domain: PF_RS00540, PF_RS00555, PF_RS00560, PF_RS01385, PF_RS01390, PF_RS03550, PF_RS03555, PF_RS03560, PF_RS03565, PF0707, PF_RS03815, PF_RS06835, PF_RS06855, PF_RS06860
Mixed, incl. EamA domain, and Crp-type HTH domain: PF_RS00540, PF_RS00555, PF_RS00560, PF_RS03815, PF_RS06835, PF_RS06855, PF_RS06860
Mixed, incl. TT1751-like domain superfamily, and NagB/RpiA transferase-like: PF_RS03550, PF_RS03555, PF_RS03560, PF_RS03565, PF0707
Mixed, incl. Modulation by Mtb of host immune system, and MazG nucleotide pyrophosphohydrolase domain: PF_RS01245, PF_RS01250, PF_RS01260, PF_RS01265, PF_RS05140, PF_RS05145, PF_RS07755, PF_RS07760, PF_RS10370, PF_RS10375, PF_RS10380, PF_RS10385, PF_RS10390
Mixed, incl. MazG nucleotide pyrophosphohydrolase domain, and Helix_turn_helix ASNC type: PF_RS10370, PF_RS10375, PF_RS10380, PF_RS10385, PF_RS10390
Basal transcription factors: tfe, PF_RS03490, PF_RS04685, tbp, tfb
Mixed, incl. Cell redox homeostasis, and NfeD-like, C-terminal domain: PF_RS04375, PF_RS07665, PF1526, PF_RS07675, PF_RS07700, PF_RS07705, PF_RS07710
Mixed, incl. Quorum sensing, and Hydrolase activity, hydrolyzing O-glycosyl compounds: bgaS, PF_RS00385, PF_RS00970, PF_RS00975, PF_RS00980, PF_RS00985, PF_RS00990, PF_RS01835, PF_RS01840, PF_RS01845, PF_RS01850, PF_RS01855, glmA, PF_RS01885, PF_RS01890, PF_RS01895, PF_RS01900, PF_RS01905, PF_RS02275, PF0999, PF_RS05025, PF_RS05030, PF_RS06050, PF_RS06055, PF_RS06065, PF_RS06070, PF_RS06075, PF_RS06080, PF_RS06085, PF_RS06995, amrS, PF_RS07015, PF_RS07020, PF_RS07025, PF_RS07035, PF_RS07050, thrC, PF_RS07065, PF_RS07070, PF_RS07075, PF_RS07080, PF_RS07085, PF_RS07090, PF_RS07775, PF_RS07780, PF_RS07785, PF_RS07795, PF_RS08255, PF_RS09995
Quorum sensing, and Glycoside hydrolase family 1: bgaS, PF_RS00385, PF_RS00970, PF_RS00975, PF_RS00980, PF_RS00985, PF_RS00990, PF_RS01835, PF_RS01840, PF_RS01845, PF_RS01850, PF_RS01855, glmA, PF_RS02275, PF0999, PF_RS05025, PF_RS05030, PF_RS06050, PF_RS06055, PF_RS06065, PF_RS06070, PF_RS06075, PF_RS06080, PF_RS06085, PF_RS07065, PF_RS07070, PF_RS07075, PF_RS07080, PF_RS07085, PF_RS07090, PF_RS07775, PF_RS07780, PF_RS07785, PF_RS07795
Quorum sensing: PF_RS00970, PF_RS00975, PF_RS00980, PF_RS00985, PF_RS00990, PF_RS01835, PF_RS01840, PF_RS01845, PF_RS01850, PF_RS01855, PF_RS05025, PF_RS05030, PF_RS06065, PF_RS06070, PF_RS06075, PF_RS06080, PF_RS06085, PF_RS07065, PF_RS07070, PF_RS07075, PF_RS07080, PF_RS07085, PF_RS07090
Quorum sensing: PF_RS01835, PF_RS01840, PF_RS01845, PF_RS01850, PF_RS01855, PF_RS05025, PF_RS05030, PF_RS06065, PF_RS06070, PF_RS06075, PF_RS06080, PF_RS06085, PF_RS07065, PF_RS07070, PF_RS07075, PF_RS07080, PF_RS07085, PF_RS07090
Quorum sensing: PF_RS01835, PF_RS01840, PF_RS01845, PF_RS01850, PF_RS01855, PF_RS05025, PF_RS05030, PF_RS06065, PF_RS06070, PF_RS06075, PF_RS06080, PF_RS06085
Peptide transport, and Solute-binding protein family 5: PF_RS01835, PF_RS01840, PF_RS01845, PF_RS01850, PF_RS01855
Peptide transport, and Solute-binding protein family 5: PF_RS06065, PF_RS06070, PF_RS06075, PF_RS06080, PF_RS06085
Peptide transport, and N-terminal TM domain of oligopeptide transport permease C: PF_RS07065, PF_RS07070, PF_RS07075, PF_RS07080, PF_RS07085
Peptide transport, and N-terminal TM domain of oligopeptide transport permease C: PF_RS00970, PF_RS00975, PF_RS00980, PF_RS00985, PF_RS00990
Mixed, incl. Glycoside hydrolase family 1, and Peptidase family M28: bgaS, PF_RS00385, glmA, PF_RS02275, PF_RS06050, PF_RS06055, PF_RS07775, PF_RS07780, PF_RS07785, PF_RS07795
Glycoside hydrolase family 1, and Peptidase family M28: bgaS, PF_RS00385, glmA, PF_RS02275, PF_RS07780
Mixed, incl. D-isomer specific 2-hydroxyacid dehydrogenase, catalytic domain, and Sulfite exporter TauE/SafE: PF_RS01885, PF_RS01890, PF_RS01895, PF_RS01900, PF_RS01905, PF_RS06995, amrS, PF_RS07015, PF_RS07020, PF_RS07025, PF_RS07035, PF_RS07050, thrC, PF_RS08255, PF_RS09995
Mixed, incl. Zn-dependent metallo-hydrolase RNA specificity domain, and Threonine synthase-like: PF_RS07015, PF_RS07020, PF_RS07025, PF_RS07035, PF_RS07050, thrC
Mixed, incl. D-isomer specific 2-hydroxyacid dehydrogenase, catalytic domain, and Sulfite exporter TauE/SafE: PF_RS01885, PF_RS01890, PF_RS01895, PF_RS01900, PF_RS01905, PF_RS06995
Mostly uncharacterized, incl. ATPase, AAA-3, and Domain of unknown function DUF58: PF_RS02130, PF_RS02135, PF_RS02140, PF_RS02145, PF_RS02150, PF_RS02155, PF_RS11265, PF_RS02170, PF_RS02175, PF_RS04030, PF_RS04035, PF_RS04040, PF_RS11325, PF_RS04045, PF_RS04050, PF_RS04055, PF_RS04060, PF_RS04065, PF_RS04540, PF_RS04545, PF_RS04555, PF_RS04560, PF_RS04565, PF_RS04570, pbp11, PF_RS04580
Mixed, incl. ATPase, AAA-3, and Domain of unknown function DUF58: PF_RS02130, PF_RS02135, PF_RS02140, PF_RS02145, PF_RS02150, PF_RS02155, PF_RS11265, PF_RS02170, PF_RS02175, PF_RS04030, PF_RS04035, PF_RS04040, PF_RS11325, PF_RS04045, PF_RS04050, PF_RS04055, PF_RS04060, PF_RS04065
Mixed, incl. Protein of unknown function DUF58, and Papain-like cysteine peptidase superfamily: PF_RS02130, PF_RS02135, PF_RS02140, PF_RS02145, PF_RS02150, PF_RS02155
Mixed, incl. Domain of unknown function DUF4350, and Von Willebrand factor (vWF) type A domain: PF_RS04035, PF_RS04040, PF_RS11325, PF_RS04045, PF_RS04050
Mixed, incl. TatD related DNase, and Elongation factor Tu domain 4: PF_RS04555, PF_RS04560, PF_RS04565, PF_RS04570, pbp11, PF_RS04580
tRNA aminoacylation: asnS, PF_RS00940, trpS, hisS, alaS, valS, PF_RS02190, tyrS, leuS, pheS, pheT, cysS, metG, ileS, serS, thrS, argS, PF_RS07375, glyS, gltX, PF_RS09855
Mostly uncharacterized, incl. PFTB repeat, and RNA binding: PF_RS06490, PF_RS06495, PF_RS06505, PF_RS06510, PF_RS06520, PF_RS06525, PF_RS06530, PF_RS06535, PF_RS06540, PF_RS06545, PF_RS07550, PF_RS07565, PF_RS07570, cetZ, PF_RS07580, PF_RS07585, PF_RS07590, PF_RS07595, PF_RS08060
Mixed, incl. RNA binding, and Toxin-antitoxin system: PF_RS06490, PF_RS06495, PF_RS06505, PF_RS06510, PF_RS06520, PF_RS06525, PF_RS06530, PF_RS06535, PF_RS06540, PF_RS06545
Uncharacterized: PF_RS06520, PF_RS06525, PF_RS06530, PF_RS06535, PF_RS06540
Mixed, incl. PFTB repeat, and Class III signal peptide: PF_RS07570, cetZ, PF_RS07580, PF_RS07585, PF_RS07590, PF_RS07595
tRNA aminoacylation: trpS, hisS, valS, tyrS, leuS, pheS, pheT, cysS, metG, ileS, serS, thrS, argS, glyS, gltX
Mixed, incl. Acetyltransferase (GNAT) domain, and Coiled coil: PF_RS04780, PF_RS04785, PF_RS04790, PF_RS04795, PF0957
Mixed, incl. Glutamine amidotransferases class-II, and Ribonuclease activity: PF_RS10575, PF_RS03100, PF_RS03105, PF_RS03115, sfsA, PF_RS06020, PF_RS06025, PF_RS06030, PF1202, PF1309, PF_RS06555, PF_RS06560, dprA, PF_RS06575, PF_RS06580, PF_RS06585, PF_RS11295, PF_RS11300, PF1319, PF_RS11305
Mixed, incl. Glutamine amidotransferases class-II, and Gamma-glutamyl cyclotransferase-like superfamily: PF_RS06575, PF_RS06580, PF_RS06585, PF_RS11295, PF_RS11300, PF1319, PF_RS11305
